EMBL GEMs Thalassospira profundimaris WP0211: Fatty acid activation
Organism: Thalassospira profundimaris WP0211
3 reactions and 3 genes.
The model file names no subsystems; reactions are grouped by the subsystem or pathway that their identifiers have in BiGG, VMH, KEGG or MetaCyc, so a group may be only a fragment of its pathway.

1. Fatty acid  CoA ligase  hexadecanoate (FACOAL160), EC 6.2.1.3
   ATP + CoA + Hexadecanoate (n-C16:0) => AMP + Palmitoyl-CoA (n-C16:0CoA) + Diphosphate  (cytosol)
   Genes: WP_008888622.1 or WP_008891129.1 or WP_008891684.1

2. Fatty acid  CoA ligase  hexadecenoate (FACOAL161)
   ATP + CoA + Hexadecenoate (n-C16:1) => AMP + Hexadecenoyl-CoA (n-C16:1CoA) + Diphosphate  (cytosol)
   Genes: WP_008888622.1 or WP_008891129.1

3. Fatty acid  CoA ligase  octadecenoate (FACOAL181)
   ATP + CoA + Octadecenoate (n-C18:1) => AMP + Octadecenoyl-CoA (n-C18:1CoA) + Diphosphate  (cytosol)
   Genes: WP_008888622.1 or WP_008891129.1